MapMan bin: Photosynthesis > photophosphorylation > cytochrome b6/f complex > assembly
Species: Solanum tuberosum
Database: MapMan bin assignment (PLAZA 5.0)
Identifier: 1.1.2.9
Parent bin: Photosynthesis > photophosphorylation > cytochrome b6/f complex
Child terms with annotated genes: Photosynthesis > photophosphorylation > cytochrome b6/f complex > assembly > CCB cytochrome b6 maturation system (system IV) (4); Photosynthesis > photophosphorylation > cytochrome b6/f complex > assembly > CCS cytochrome f/c6 maturation system (system II) (4); Photosynthesis > photophosphorylation > cytochrome b6/f complex > assembly > assembly factor (HCF153) (1); Photosynthesis > photophosphorylation > cytochrome b6/f complex > assembly > assembly factor (HCF222) (1); Photosynthesis > photophosphorylation > cytochrome b6/f complex > assembly > assembly factor (HCF164) (1); Photosynthesis > photophosphorylation > cytochrome b6/f complex > assembly > assembly factor (DAC) (1)

Photosynthesis > photophosphorylation > cytochrome b6/f complex > assembly > CCB cytochrome b6 maturation system (system IV) (4):
LOC102585395, LOC102592467, LOC102587391, PGSC0003DMG400001928

Photosynthesis > photophosphorylation > cytochrome b6/f complex > assembly > CCS cytochrome f/c6 maturation system (system II) (4):
- PGSC0003DMG400029012
- LOC102585427 (cytochrome c-type biogenesis ccda-like chloroplastic protein)
- LOC102593777 (cytochrome c biogenesis protein CCS1, chloroplastic-like)
- LOC102592128 (cytochrome c biogenesis protein CCS1, chloroplastic)

Photosynthesis > photophosphorylation > cytochrome b6/f complex > assembly > assembly factor (HCF153) (1):
LOC102591318

Photosynthesis > photophosphorylation > cytochrome b6/f complex > assembly > assembly factor (HCF222) (1):
- LOC102593758 (uncharacterized LOC102593758)

Photosynthesis > photophosphorylation > cytochrome b6/f complex > assembly > assembly factor (HCF164) (1):
LOC102600342

Photosynthesis > photophosphorylation > cytochrome b6/f complex > assembly > assembly factor (DAC) (1):
LOC102581786
